C21-steroid hormone metabolism in Pelecanus crispus

Class: Lipid metabolism. Proteins placed by automatic annotation (unreviewed entries).

Member: cholesterol monooxygenase (side-chain-cleaving) (EC 1.14.15.6). Genes: N334_06016 (A0A091TJX3)
  6 reduced [adrenodoxin] + cholesterol + 3 O2 + 6 H(+) = 4-methylpentanal + pregnenolone + 6 oxidized [adrenodoxin] + 4 H2O [RHEA:35739]
